Selenocysteinyl-tRNA(Sec) biosynthesis in Desulfuromonas thiophila

Class: Aminoacyl-tRNA biosynthesis. Proteins placed by automatic annotation (unreviewed entries).

Sub-pathway: L-seryl-tRNA(Sec) from L-serine and tRNA(Sec)
Step 1 of 1: serine--tRNA ligase (EC 6.1.1.11). Genes: serS (SAMN05661003_103128, A0A1G6ZUB7)
  tRNA(Ser) + L-serine + ATP = L-seryl-tRNA(Ser) + AMP + diphosphate + H(+) [RHEA:12292]
  tRNA(Sec) + L-serine + ATP = L-seryl-tRNA(Sec) + AMP + diphosphate + H(+) [RHEA:42580]

Sub-pathway: selenocysteinyl-tRNA(Sec) from L-seryl-tRNA(Sec) (bacterial route)
Step 1 of 1: L-seryl-tRNA(Sec) selenium transferase (EC 2.9.1.1). Genes: selA (SAMN05661003_10289, A0A1G6YLB6)
  L-seryl-tRNA(Sec) + selenophosphate + H(+) = L-selenocysteinyl-tRNA(Sec) + phosphate [RHEA:22728]
